A KEGG organism pathway
Organism: Kangiella geojedonensis (Prokaryotes > Bacteria > other Gammaproteobacteria > Kangiella)
The steps and any description are KEGG's general ones. This genome's genes are matched to them by orthology.

[Reactions]
  L-Aspartate => 4-Phospho-L-aspartate. ATP + L-Aspartate <=> ADP + 4-Phospho-L-aspartate (R00480, EC 2.7.2.4). Catalysed by aspartate kinase: TQ33_0427; bifunctional aspartokinase / homoserine dehydrogenase 1: TQ33_1819; bifunctional aspartokinase / homoserine dehydrogenase 2: TQ33_1294; bifunctional diaminopimelate decarboxylase / aspartate kinase: TQ33_1515, TQ33_0427.
  Sulfate => Adenylyl sulfate. ATP + Sulfate <=> Diphosphate + Adenylyl sulfate (R00529, EC 2.7.7.4). Catalysed by sulfate adenylyltransferase subunit 1: TQ33_1382; sulfate adenylyltransferase subunit 2: TQ33_1383.
  Pyruvate + L-Aspartate 4-semialdehyde => (2S,4S)-4-Hydroxy-2,3,4,5-tetrahydrodipicolinate. L-Aspartate 4-semialdehyde + Pyruvate <=> (2S,4S)-4-Hydroxy-2,3,4,5-tetrahydrodipicolinate + H2O (R10147, EC 4.3.3.7). Catalysed by 4-hydroxy-tetrahydrodipicolinate synthase: TQ33_1306.
  (2S,4S)-4-Hydroxy-2,3,4,5-tetrahydrodipicolinate => 2,3,4,5-Tetrahydrodipicolinate. 2,3,4,5-Tetrahydrodipicolinate + NAD+ + H2O <=> (2S,4S)-4-Hydroxy-2,3,4,5-tetrahydrodipicolinate + NADH + H+ (R04198, EC 1.17.1.8). Catalysed by 4-hydroxy-tetrahydrodipicolinate reductase: TQ33_0194.
  (2S,4S)-4-Hydroxy-2,3,4,5-tetrahydrodipicolinate => 2,3,4,5-Tetrahydrodipicolinate. 2,3,4,5-Tetrahydrodipicolinate + NADP+ + H2O <=> (2S,4S)-4-Hydroxy-2,3,4,5-tetrahydrodipicolinate + NADPH + H+ (R04199, EC 1.17.1.8). Catalysed by 4-hydroxy-tetrahydrodipicolinate reductase: TQ33_0194.

[Other genes on the map]
  TQ33_0963: Aspartate-semialdehyde dehydrogenase [K00133; EC 1.2.1.11]

Name of this pathway: Monobactam biosynthesis - Kangiella geojedonensis
KEGG pathway kge00261
Class: Metabolism > Biosynthesis of other secondary metabolites
